Glycolysis / Gluconeogenesis - Paenacidovorax monticola
KEGG pathway amon00010
Organism: Paenacidovorax monticola (Prokaryotes > Bacteria > Betaproteobacteria > Paenacidovorax)
Projected from a reference pathway through KEGG orthologs, so not all of it need apply to this organism.
Class: Metabolism > Carbohydrate metabolism

Glycolysis is the process of converting glucose into pyruvate and generating small amounts of ATP (energy) and NADH (reducing power). It is a central pathway that produces important precursor metabolites: six-carbon compounds of glucose-6P and fructose-6P and three-carbon compounds of glycerone-P, glyceraldehyde-3P, glycerate-3P, phosphoenolpyruvate, and pyruvate. Acetyl-CoA, another important precursor metabolite, is produced by oxidative decarboxylation of pyruvate. When the enzyme genes of this pathway are examined in completely sequenced genomes, the reaction steps of three-carbon compounds from glycerone-P to pyruvate form a conserved core module, which is found in almost all organisms and which sometimes contains operon structures in bacterial genomes. Gluconeogenesis is a synthesis pathway of glucose from noncarbohydrate precursors. It is essentially a reversal of glycolysis with minor variations of alternative paths.

Pyruvate oxidation, pyruvate => acetyl-CoA (module M00307, complete in this genome):
1. Pyruvate + Thiamin diphosphate => 2-(alpha-Hydroxyethyl)thiamine diphosphate. Pyruvate + Thiamin diphosphate <=> 2-(alpha-Hydroxyethyl)thiamine diphosphate + CO2 (R00014, EC 1.2.4.1). Catalysed by pyruvate dehydrogenase E1 component: aceE (H9L24_05150), mdeB (H9L24_08155).
2. 2-(alpha-Hydroxyethyl)thiamine diphosphate + Enzyme N6-(lipoyl)lysine <=> [Dihydrolipoyllysine-residue acetyltransferase] S-acetyldihydrolipoyllysine + Thiamin diphosphate (R03270, EC 1.2.4.1). Catalysed by pyruvate dehydrogenase E1 component: aceE, mdeB.
3. [Dihydrolipoyllysine-residue acetyltransferase] S-acetyldihydrolipoyllysine <=> Acetyl-CoA + Enzyme N6-(dihydrolipoyl)lysine. Acetyl-CoA + Enzyme N6-(dihydrolipoyl)lysine <=> CoA + [Dihydrolipoyllysine-residue acetyltransferase] S-acetyldihydrolipoyllysine (R02569, EC 2.3.1.12). Catalysed by pyruvate dehydrogenase E2 component (dihydrolipoyllysine-residue acetyltransferase): aceF (H9L24_05145).
  Alternative to steps 1-3: Pyruvate => Acetyl-CoA. Pyruvate + CoA + NAD+ <=> Acetyl-CoA + CO2 + NADH + H+ (R00209, EC 1.2.1.104). Catalysed by pyruvate dehydrogenase E1 component: aceE, mdeB; dihydrolipoyl dehydrogenase: lpdA (H9L24_03625), lpdA (H9L24_05140); pyruvate dehydrogenase E2 component (dihydrolipoyllysine-residue acetyltransferase): aceF.
4. Enzyme N6-(dihydrolipoyl)lysine <=> Enzyme N6-(lipoyl)lysine. Enzyme N6-(dihydrolipoyl)lysine + NAD+ <=> Enzyme N6-(lipoyl)lysine + NADH + H+ (R07618, EC 1.8.1.4). Catalysed by dihydrolipoyl dehydrogenase: lpdA.

Gluconeogenesis, oxaloacetate => fructose-6P (module M00003, partly present):
1. Oxaloacetate => Phosphoenolpyruvate. GTP + Oxaloacetate <=> GDP + Phosphoenolpyruvate + CO2 (R00431, EC 4.1.1.32). Catalysed by phosphoenolpyruvate carboxykinase (GTP): H9L24_15055. Alternatively: ITP + Oxaloacetate <=> IDP + Phosphoenolpyruvate + CO2 (R00726, EC 4.1.1.32). Catalysed by phosphoenolpyruvate carboxykinase (GTP): H9L24_15055.
2. Phosphoenolpyruvate <=> 2-Phospho-D-glycerate. 2-Phospho-D-glycerate <=> Phosphoenolpyruvate + H2O (R00658, EC 4.2.1.11). Catalysed by enolase 1/2/3: eno (H9L24_08800).
3. 2-Phospho-D-glycerate <=> 3-Phospho-D-glycerate (R01518, EC 5.4.2.11). Catalysed by 2,3-bisphosphoglycerate-dependent phosphoglycerate mutase: gpmA (H9L24_11060); 2,3-bisphosphoglycerate-dependent phosphoglycerate mutase: H9L24_15205, H9L24_17950, H9L24_20235.
4. 3-Phospho-D-glycerate <=> 3-Phospho-D-glyceroyl phosphate. ATP + 3-Phospho-D-glycerate <=> ADP + 3-Phospho-D-glyceroyl phosphate (R01512, EC 2.7.2.3). Catalysed by phosphoglycerate kinase: H9L24_16480.
5. 3-Phospho-D-glyceroyl phosphate <=> D-Glyceraldehyde 3-phosphate. Reaction R01061 or R01063. No gene is listed for this step.
6. D-Glyceraldehyde 3-phosphate <=> Glycerone phosphate (R01015, EC 5.3.1.1). Catalysed by triosephosphate isomerase (TIM): H9L24_09140.
7. Glycerone phosphate + D-Glyceraldehyde 3-phosphate <=> D-Fructose 1,6-bisphosphate. D-Fructose 1,6-bisphosphate <=> Glycerone phosphate + D-Glyceraldehyde 3-phosphate (R01068, EC 4.1.2.13). Catalysed by fructose-bisphosphate aldolase, class II: H9L24_16985.
8. D-Fructose 1,6-bisphosphate => D-Fructose 6-phosphate. D-Fructose 1,6-bisphosphate + H2O <=> D-Fructose 6-phosphate + Orthophosphate (R00762, EC 3.1.3.11). Catalysed by fructose-1,6-bisphosphatase I: H9L24_02415.

Glycolysis (Embden-Meyerhof pathway), glucose => pyruvate (module M00001, partly present):
1. alpha-D-Glucose => alpha-D-Glucose 6-phosphate. Reaction R01786 or R02189 or R09085. No gene is listed for this step.
2. alpha-D-Glucose 6-phosphate <=> D-Fructose 6-phosphate (R13199, EC 5.3.1.9). Catalysed by glucose-6-phosphate isomerase: pgi (H9L24_19280).
3. D-Fructose 6-phosphate => D-Fructose 1,6-bisphosphate. ATP + D-Fructose 6-phosphate <=> ADP + D-Fructose 1,6-bisphosphate (R00756, EC 2.7.1.11). Catalysed by 6-phosphofructokinase 2: H9L24_12860.
4. D-Fructose 1,6-bisphosphate <=> Glycerone phosphate + D-Glyceraldehyde 3-phosphate. Reaction R01068 (H9L24_16985), as in step 7 of module M00003.
5. Glycerone phosphate <=> D-Glyceraldehyde 3-phosphate. Reaction R01015 (H9L24_09140), as in step 6 of module M00003.
6. D-Glyceraldehyde 3-phosphate <=> 3-Phospho-D-glyceroyl phosphate. Reaction R01061 or R01063. No gene is listed for this step.
7. 3-Phospho-D-glyceroyl phosphate <=> 3-Phospho-D-glycerate. Reaction R01512 (H9L24_16480), as in step 4 of module M00003.
8. 3-Phospho-D-glycerate <=> 2-Phospho-D-glycerate. Reaction R01518 (gpmA, H9L24_15205, H9L24_17950, H9L24_20235), as in step 3 of module M00003.
9. 2-Phospho-D-glycerate <=> Phosphoenolpyruvate. Reaction R00658 (eno), as in step 2 of module M00003.
10. Phosphoenolpyruvate => Pyruvate. ATP + Pyruvate <=> ADP + Phosphoenolpyruvate (R00200, EC 2.7.1.40). Catalysed by pyruvate kinase: pyk (H9L24_16960).

Further reactions:
  alpha-D-Glucose 6-phosphate <=> beta-D-Glucose 6-phosphate (R02739, EC 5.3.1.9). Catalysed by glucose-6-phosphate isomerase: pgi.
  alpha-D-Glucose 6-phosphate <=> beta-D-Fructose 6-phosphate (R02740, EC 5.3.1.9). Catalysed by glucose-6-phosphate isomerase: pgi.
  Pyruvate <=> Phosphoenolpyruvate. ATP + Pyruvate + H2O <=> AMP + Phosphoenolpyruvate + Orthophosphate (R00199, EC 2.7.9.2). Catalysed by pyruvate, water dikinase: ppsA (H9L24_08025).
  Acetyl-CoA => Acetate. ATP + Acetate + CoA <=> ADP + Acetyl-CoA + Orthophosphate (R00229, EC 6.2.1.13). Catalysed by acetate---CoA ligase (ADP-forming): H9L24_15605.
  Acetate => Acetyl-CoA. ATP + Acetate + CoA <=> AMP + Diphosphate + Acetyl-CoA (R00235, EC 6.2.1.1). Catalysed by acetyl-CoA synthetase: acs (H9L24_00560).
  Acetaldehyde <=> Acetate. Acetaldehyde + NAD+ + H2O <=> Acetate + NADH + H+ (R00710, EC 1.2.1.3). Catalysed by aldehyde dehydrogenase (NAD+): H9L24_01380, H9L24_19550; alcohol / (R,R)-butanediol / aldehyde dehydrogenase: H9L24_21755.
  Acetaldehyde <=> Acetate. Acetaldehyde + NADP+ + H2O <=> Acetate + NADPH + H+ (R00711, EC 1.2.1.-). Catalysed by aldehyde dehydrogenase: H9L24_06425.
  Ethanol <=> Acetaldehyde. Ethanol + NAD+ <=> Acetaldehyde + NADH + H+ (R00754, EC 1.1.1.1). Catalysed by S-(hydroxymethyl)glutathione dehydrogenase / alcohol dehydrogenase: H9L24_08605; alcohol / (R,R)-butanediol / aldehyde dehydrogenase: H9L24_21755.

Other genes on the map:
  H9L24_16185: cytochrome c [K06150; EC 1.1.99.3]

Modules complete in this genome:
  Pyruvate oxidation, pyruvate => acetyl-CoA (M00307)
